One subsystem of AGORA2 Gemella morbillorum M424, a genome-scale metabolic model of Gemella morbillorum M424, version 2.01: 4 reactions and 6 genes.
Reactions are grouped by the subsystem they have in other AGORA2 strains.

1. Alanyl Aminopeptidase (Cys-Gly), EC 3.4.11.1, 3.4.11.2, 3.4.11.23, 3.4.13.-, 3.4.13.18
   L-cysteinylglycine + H2O => L-cysteine + Glycine  (cytoplasm)
   Genes: g.2334.peg.791 or g.2334.peg.182 or g.2334.peg.795
   Rhea 28786; KEGG R00899; MetaNetX MNXR95828

2. Gamma-Glutamylcysteine Synthetase, EC 6.3.2.2
   ATP + L-cysteine + L-glutamate => ADP + gamma-L-Glutamyl-L-cysteine + H+ + phosphate  (cytoplasm)
   Genes: g.2334.peg.1603 or g.2334.peg.1380
   Rhea 13288; KEGG R00894; MetaNetX MNXR100074

3. Glutathione Synthetase, EC 6.3.2.3
   ATP + gamma-L-Glutamyl-L-cysteine + Glycine => ADP + Reduced glutathione + H+ + phosphate  (cytoplasm)
   Genes: g.2334.peg.1380 or g.2334.peg.1603
   Rhea 13560; KEGG R00497; MetaNetX MNXR100450

4. glutathione disulfide reductase, EC 1.8.1.7
   2 Reduced glutathione + NADP+ <=> Oxidized glutathione + H+ + NADPH  (cytoplasm)
   Genes: g.2334.peg.1268
   MetaNetX MNXR2826

Subsystem: Glutathione metabolism